Riboflavin biosynthesis in Daejeonella rubra

Class: Cofactor biosynthesis. Proteins placed by automatic annotation (unreviewed entries).

Sub-pathway: 2-hydroxy-3-oxobutyl phosphate from D-ribulose 5-phosphate
Step 1 of 1: 3,4-dihydroxy-2-butanone-4-phosphate synthase (EC 4.1.99.12); GTP cyclohydrolase II (EC 3.5.4.25). Genes: ribBA (SAMN05421813_12010, A0A1G9VBW1)
  D-ribulose 5-phosphate = (2S)-2-hydroxy-3-oxobutyl phosphate + formate + H(+) [RHEA:18457]
  GTP + 4 H2O = 2,5-diamino-6-hydroxy-4-(5-phosphoribosylamino)-pyrimidine + formate + 2 phosphate + 3 H(+) [RHEA:23704]

Sub-pathway: 5-amino-6-(D-ribitylamino)uracil from GTP
Step 2 of 4: diaminohydroxyphosphoribosylaminopyrimidine deaminase (EC 3.5.4.26); 5-amino-6-(5-phosphoribosylamino)uracil reductase (EC 1.1.1.193). Genes: SAMN05421813_12346 (A0A1G9W3A7)
  2,5-diamino-6-hydroxy-4-(5-phosphoribosylamino)-pyrimidine + H2O + H(+) = 5-amino-6-(5-phospho-D-ribosylamino)uracil + NH4(+) [RHEA:21868]
  5-amino-6-(5-phospho-D-ribitylamino)uracil + NADP(+) = 5-amino-6-(5-phospho-D-ribosylamino)uracil + NADPH + H(+) [RHEA:17845]

Sub-pathway: riboflavin from 2-hydroxy-3-oxobutyl phosphate and 5-amino-6-(D-ribitylamino)uracil
Step 1 of 2: 6,7-dimethyl-8-ribityllumazine synthase (EC 2.5.1.78). Genes: ribH (SAMN05421813_12431, A0A1G9W9T1)
  (2S)-2-hydroxy-3-oxobutyl phosphate + 5-amino-6-(D-ribitylamino)uracil = 6,7-dimethyl-8-(1-D-ribityl)lumazine + phosphate + 2 H2O + H(+) [RHEA:26152]
